# HEXO3
Organism: Arabidopsis thaliana
Protein name: Beta-hexosaminidase 3

Ligands in cell-cell communication lists:
- AGAL1 (Alpha-galactosidase 1): listed by PlantPhoneDB; from STRING
- AGAL2 (Alpha-galactosidase 2): listed by PlantPhoneDB; from STRING
- AT3G56310: listed by PlantPhoneDB; from STRING
- AtCDC48B: listed by PlantPhoneDB; from STRING
- AtCDC48C: listed by PlantPhoneDB; from STRING
- BGAL17 (Beta-galactosidase 17): listed by PlantPhoneDB; from STRING
- BGAL2 (Beta-galactosidase 2): listed by PlantPhoneDB; from STRING
- CHIA: listed by PlantPhoneDB; from STRING
- FUC1 (Alpha-L-fucosidase 1): listed by PlantPhoneDB; from STRING
- GGH1 (Gamma-glutamyl hydrolase 1): listed by PlantPhoneDB; from STRING
- GGH2 (Gamma-glutamyl hydrolase 2): listed by PlantPhoneDB; from STRING
- GGH3 (Probable gamma-glutamyl hydrolase 3): listed by PlantPhoneDB; from STRING
- PAP3 (Purple acid phosphatase 3): listed by PlantPhoneDB; from STRING
- SERPIN1: listed by PlantPhoneDB; from STRING